A KEGG organism pathway
Organism: Ectopseudomonas oleovorans (Prokaryotes > Bacteria > other Gammaproteobacteria > Ectopseudomonas)
The steps and any description are KEGG's general ones. This genome's genes are matched to them by orthology.

## Reaction sequence 1
1. L-Aspartate => Iminoaspartate. L-Aspartate + Oxygen <=> Iminoaspartate + Hydrogen peroxide (R00481, EC 1.4.3.16). Catalysed by L-aspartate oxidase: nadB (BN5_2909).
2. Iminoaspartate => Quinolinate. Quinolinate + 2 H2O + Orthophosphate <=> Iminoaspartate + Glycerone phosphate (R04292, EC 2.5.1.72). Catalysed by quinolinate synthase: nadA (BN5_3074).
3. Quinolinate => Nicotinate D-ribonucleotide. Nicotinate D-ribonucleotide + Diphosphate + CO2 <=> Quinolinate + 5-Phospho-alpha-D-ribose 1-diphosphate (R03348, EC 2.4.2.19). Catalysed by nicotinate-nucleotide pyrophosphorylase (carboxylating): nadC1 (BN5_0672), nadC3 (BN5_0675), nadC5 (BN5_3622).
4. Nicotinate D-ribonucleotide <=> Deamino-NAD+. ATP + Nicotinate D-ribonucleotide <=> Diphosphate + Deamino-NAD+ (R03005, EC 2.7.7.18). Catalysed by nicotinate-nucleotide adenylyltransferase: nadD (BN5_3575).
5. Deamino-NAD+ => NAD+. ATP + Deamino-NAD+ + Ammonia <=> AMP + Diphosphate + NAD+ (R00189, EC 6.3.1.5). Catalysed by NAD+ synthase: nadE (BN5_2966).

## Further reactions
  Succinate semialdehyde => Succinate. Succinate semialdehyde + NAD+ + H2O <=> Succinate + NADH + H+ (R00713, EC 1.2.1.16). Catalysed by succinate-semialdehyde dehydrogenase / glutarate-semialdehyde dehydrogenase: gabD1 (BN5_0156), gabD3 (BN5_3755).
  Succinate semialdehyde => Succinate. Succinate semialdehyde + NADP+ + H2O <=> Succinate + NADPH + H+ (R00714, EC 1.2.1.16, 1.2.1.79). Catalysed by succinate-semialdehyde dehydrogenase / glutarate-semialdehyde dehydrogenase: gabD1, gabD3.
  Nicotinate D-ribonucleotide <=> Nicotinate. Nicotinate D-ribonucleotide + Diphosphate + ADP + Orthophosphate <=> Nicotinate + 5-Phospho-alpha-D-ribose 1-diphosphate + ATP + H2O + H+ (R01724, EC 6.3.4.21). Catalysed by nicotinate phosphoribosyltransferase: pncB (BN5_2965).
  Nicotinate D-ribonucleotide => Nicotinate D-ribonucleoside. Nicotinate D-ribonucleotide + H2O <=> Nicotinate D-ribonucleoside + Orthophosphate (R03346, EC 3.1.3.5). Catalysed by 5'-nucleotidase: BN5_3392, BN5_2150; 5'/3'-nucleotidase: surE (BN5_2805); 5'-nucleotidase / UDP-sugar diphosphatase: BN5_3390.
  Deamino-NAD+ => Nicotinate D-ribonucleotide. Deamino-NAD+ + H2O <=> AMP + Nicotinate D-ribonucleotide (R03004, EC 3.6.1.22, 3.6.1.9). Catalysed by NAD+ diphosphatase: nudC (BN5_2211); nucleoside triphosphate diphosphatase: mazG (BN5_1561).
  Nicotinamide => Nicotinate. Nicotinamide + H2O <=> Nicotinate + Ammonia (R01268, EC 3.5.1.19). Catalysed by nicotinamidase/pyrazinamidase: BN5_2964.
  NAD+ => Nicotinamide D-ribonucleotide. NAD+ + H2O <=> AMP + Nicotinamide D-ribonucleotide (R00103, EC 3.6.1.22, 3.6.1.9). Catalysed by NAD+ diphosphatase: nudC; nucleoside triphosphate diphosphatase: mazG.
  Nicotinamide D-ribonucleotide <=> NAD+. ATP + Nicotinamide D-ribonucleotide <=> Diphosphate + NAD+ (R00137, EC 2.7.7.18). Catalysed by nicotinate-nucleotide adenylyltransferase: nadD.
  NAD+ => NADP+. ATP + NAD+ <=> ADP + NADP+ (R00104, EC 2.7.1.23). Catalysed by NAD+ kinase: ppnK (BN5_2742).
  NAD+ <=> NADP+. NADPH + NAD+ <=> NADP+ + NADH (R00112, EC 1.6.1.1). Catalysed by NAD(P) transhydrogenase: sthA (BN5_1402).
  NAD+ => Nicotinamide. NAD+ + Histone N6-acetyl-L-lysine + H2O <=> Nicotinamide + Histone-L-lysine + O-Acetyl-ADP-ribose + H+ (R10633, EC 2.3.1.286). Catalysed by NAD-dependent protein deacetylase/lipoamidase: BN5_0687.
  NAD+ => Nicotinamide. NAD+ + Protein N6-acetyl-L-lysine + H2O <=> Nicotinamide + Protein lysine + O-Acetyl-ADP-ribose + H+ (R10634, EC 2.3.1.286). Catalysed by NAD-dependent protein deacetylase/lipoamidase: BN5_0687.
  NAD+ <=> NADP+. NADPH + NAD+ + H+ <=> NADP+ + NADH + H+ (R13176, EC 7.1.1.1). Catalysed by proton-translocating NAD(P)+ transhydrogenase subunit alpha: pntA1 (BN5_4250), pntA3 (BN5_4251); proton-translocating NAD(P)+ transhydrogenase subunit beta: pntB (BN5_4252).
  Nicotinamide D-ribonucleotide => Nicotinate D-ribonucleotide. Nicotinamide D-ribonucleotide + H2O <=> Nicotinate D-ribonucleotide + Ammonia (R02322, EC 3.5.1.42). Catalysed by nicotinamide-nucleotide amidase: BN5_1411.
  Nicotinamide D-ribonucleotide => Nicotinamide-beta-riboside. Nicotinamide D-ribonucleotide + H2O <=> Nicotinamide-beta-riboside + Orthophosphate (R02323, EC 3.1.3.5). Catalysed by 5'-nucleotidase: BN5_3392, BN5_2150; 5'/3'-nucleotidase: surE; 5'-nucleotidase / UDP-sugar diphosphatase: BN5_3390.

The pathway described above: Nicotinate and nicotinamide metabolism - Ectopseudomonas oleovorans
KEGG pathway ppse00760
Class: Metabolism > Metabolism of cofactors and vitamins

## Modules complete in this genome
  NAD biosynthesis, aspartate => quinolinate => NAD (M00115)
